L-isoleucine biosynthesis in Methanosarcina spelaei

Class: Amino-acid biosynthesis. Proteins placed by automatic annotation (unreviewed entries).

Sub-pathway: 2-oxobutanoate from pyruvate
Step 1 of 3: (R)-citramalate synthase (EC 2.3.3.21). Genes: cimA (ASJ81_11205, A0A2A2HP14)
  pyruvate + acetyl-CoA + H2O = (3R)-citramalate + CoA + H(+) [RHEA:19045]

Sub-pathway: L-isoleucine from 2-oxobutanoate
Step 1 of 4: acetolactate synthase (EC 2.2.1.6). Genes: ASJ81_11195 (A0A2A2HP66), ASJ81_11185 (A0A2A2HPE5), ASJ81_11200 (A0A2A2HPG9), ASJ81_11190 (A0A2A2HPJ5)
  2 pyruvate + H(+) = (2S)-2-acetolactate + CO2 [RHEA:25249]
Step 2 of 4: ketol-acid reductoisomerase (NADP(+)) (EC 1.1.1.86); ketol-acid reductoisomerase [NAD(P)(+)] (EC 1.1.1.383); ketol-acid reductoisomerase (NAD(+)) (EC 1.1.1.382). Genes: ilvC (ASJ81_11180, A0A2A2HPN0)
  (2R)-2,3-dihydroxy-3-methylbutanoate + NADP(+) = (2S)-2-acetolactate + NADPH + H(+) [RHEA:22068]
  (2R,3R)-2,3-dihydroxy-3-methylpentanoate + NADP(+) = (S)-2-ethyl-2-hydroxy-3-oxobutanoate + NADPH + H(+) [RHEA:13493]
  (2R)-2,3-dihydroxy-3-methylbutanoate + NAD(+) = (2S)-2-acetolactate + NADH + H(+) [RHEA:30627]
Step 3 of 4: dihydroxy-acid dehydratase (EC 4.2.1.9). Genes: ilvD (ASJ81_16165, A0A2A2HX78)
  (2R)-2,3-dihydroxy-3-methylbutanoate = 3-methyl-2-oxobutanoate + H2O [RHEA:24809]
  (2R,3R)-2,3-dihydroxy-3-methylpentanoate = (S)-3-methyl-2-oxopentanoate + H2O [RHEA:27694]
Step 3 of 4: dihydroxy-acid dehydratase (EC 4.2.1.9). Genes: ilvD (ASJ81_03000, A0A2A2HXB1)
  (2R,3R)-2,3-dihydroxy-3-methylpentanoate = (S)-3-methyl-2-oxopentanoate + H2O [RHEA:27694]
  (2R)-2,3-dihydroxy-3-methylbutanoate = 3-methyl-2-oxobutanoate + H2O [RHEA:24809]
Step 4 of 4: branched-chain-amino-acid transaminase (EC 2.6.1.42). Genes: ilvE (ASJ81_01440, A0A2A2HST7)
  L-leucine + 2-oxoglutarate = 4-methyl-2-oxopentanoate + L-glutamate [RHEA:18321]
  L-isoleucine + 2-oxoglutarate = (S)-3-methyl-2-oxopentanoate + L-glutamate [RHEA:24801]
  L-valine + 2-oxoglutarate = 3-methyl-2-oxobutanoate + L-glutamate [RHEA:24813]
